Sopen10g030030 targets
Solanum pennellii, PlantRegMap

Method: promoter scan with the factor's binding motif, no further support

Genes with the motif in their promoter (815):
Sopen03g023820 Sopen10g015420 Sopen12g007480 Sopen04g016550 Sopen07g025440 Sopen07g009120 Sopen04g013340 Sopen02g033050 Sopen06g020420 Sopen03g007370 Sopen12g020070 Sopen07g016310 Sopen09g031480 Sopen04g017080 Sopen00g003110 Sopen11g028120 Sopen03g013130 Sopen09g012830 Sopen10g002070 Sopen05g003670 Sopen10g035990 Sopen10g021110 Sopen05g033920 Sopen07g028690 Sopen01g005050
Sopen09g023070 Sopen03g020690 Sopen11g025030 Sopen02g012920 Sopen01g003170 Sopen05g004320 Sopen02g012740 Sopen03g037960 Sopen07g006730 Sopen12g029510 Sopen06g017990 Sopen12g021030 Sopen04g016380 Sopen01g019000 Sopen01g054080 Sopen00g013170 Sopen04g003180 Sopen00g010090 Sopen07g027150 Sopen02g016630 Sopen07g012930 Sopen09g011970 Sopen00g012350 Sopen03g039670 Sopen12g030590
Sopen04g023250 Sopen12g010190 Sopen02g016440 Sopen01g029690 Sopen10g035790 Sopen10g013140 Sopen03g036940 Sopen00g012410 Sopen12g008510 Sopen07g022100 Sopen03g014480 Sopen01g016540 Sopen05g004580 Sopen10g005960 Sopen07g011280 Sopen03g017210 Sopen09g035610 Sopen07g009340 Sopen08g009640 Sopen01g043320 Sopen10g021380 Sopen09g035620 Sopen06g014830 Sopen11g012070 Sopen10g006270
Sopen01g048280 Sopen06g033990 Sopen12g011680 Sopen04g016000 Sopen12g027790 Sopen04g020480 Sopen04g020560 Sopen06g005540 Sopen03g015430 Sopen09g010580 Sopen04g011020 Sopen03g015790 Sopen05g014880 Sopen02g031430 Sopen05g030730 Sopen01g046820 Sopen10g015080 Sopen07g018330 Sopen06g007860 Sopen10g004120 Sopen06g023560 Sopen06g016010 Sopen10g012450 Sopen06g020690 Sopen02g013850
Sopen06g006020 Sopen04g026300 Sopen09g026200 Sopen02g016800 Sopen10g024850 Sopen10g006750 Sopen02g034610 Sopen09g026250 Sopen02g004730 Sopen04g012690 Sopen08g018790 Sopen06g012060 Sopen03g004790 Sopen03g028520 Sopen05g010610 Sopen08g011890 Sopen12g010720 Sopen05g023400 Sopen02g005510 Sopen04g016740 Sopen10g015510 Sopen12g009580 Sopen05g009890 Sopen01g019420 Sopen09g018860
Sopen01g008130 Sopen02g035400 Sopen01g009790 Sopen08g009820 Sopen11g016330 Sopen01g007210 Sopen03g002370 Sopen01g026810 Sopen08g018300 Sopen08g027780 Sopen02g007480 Sopen12g027870 Sopen01g048620 Sopen09g017820 Sopen08g008460 Sopen11g030290 Sopen04g015960 Sopen08g028060 Sopen05g008070 Sopen09g016180 Sopen01g012770 Sopen10g002990 Sopen02g013580 Sopen10g029550 Sopen01g010290
Sopen04g003140 Sopen00g002420 Sopen03g041310 Sopen10g019330 Sopen12g015610 Sopen11g025930 Sopen04g012440 Sopen08g008330 Sopen09g024760 Sopen10g027860 Sopen06g011980 Sopen04g003130 Sopen08g012110 Sopen05g015050 Sopen07g009360 Sopen00g013110 Sopen04g033210 Sopen01g020970 Sopen03g014260 Sopen10g019650 Sopen02g027980 Sopen08g025280 Sopen04g014250 Sopen06g009120 Sopen09g010380
Sopen01g023860 Sopen12g003710 Sopen07g012690 Sopen09g026730 Sopen07g023520 Sopen06g004670 Sopen12g027050 Sopen07g014000 Sopen09g031110 Sopen03g012970 Sopen07g015520 Sopen00g013610 Sopen12g023320 Sopen05g010680 Sopen09g013140 Sopen12g031160 Sopen10g010790 Sopen05g009370 Sopen09g016200 Sopen03g018170 Sopen10g017100 Sopen01g020720 Sopen05g032430 Sopen03g023290 Sopen07g023790
Sopen10g012350 Sopen01g026370 Sopen08g010180 Sopen05g008410 Sopen12g016440 Sopen05g025270 Sopen11g017790 Sopen01g044680 Sopen01g028650 Sopen11g022080 Sopen04g034480 Sopen03g031400 Sopen06g026530 Sopen08g020600 Sopen03g032430 Sopen07g011820 Sopen07g015340 Sopen04g006790 Sopen05g013900 Sopen06g010730 Sopen05g026110 Sopen08g018550 Sopen00g007030 Sopen10g023580 Sopen11g025800
Sopen08g022530 Sopen08g027710 Sopen07g016380 Sopen05g028880 Sopen01g013680 Sopen12g012470 Sopen02g030090 Sopen09g030260 Sopen01g035460 Sopen03g003360 Sopen01g032820 Sopen10g007880 Sopen10g015450 Sopen12g001780 Sopen08g020610 Sopen01g017320 Sopen12g026510 Sopen04g009850 Sopen06g010290 Sopen05g012580 Sopen12g006970 Sopen08g030450 Sopen07g010570 Sopen09g010390 Sopen10g007640
Sopen03g034370 Sopen10g006370 Sopen07g016020 Sopen10g011400 Sopen11g003820 Sopen11g001280 Sopen05g009880 Sopen03g040590 Sopen11g027170 Sopen11g026540 Sopen06g033870 Sopen08g017330 Sopen06g025230 Sopen02g018860 Sopen11g008720 Sopen01g007260 Sopen02g007720 Sopen09g012020 Sopen09g009530 Sopen03g039210 Sopen08g009420 Sopen03g037640 Sopen08g018770 Sopen02g038050 Sopen01g026700
Sopen05g034340 Sopen04g023660 Sopen09g015840 Sopen11g015820 Sopen06g008430 Sopen02g006040 Sopen01g014620 Sopen09g021030 Sopen02g002010 Sopen09g023710 Sopen07g020780 Sopen09g017910 Sopen04g014230 Sopen01g040870 Sopen07g007470 Sopen05g001190 Sopen07g017810 Sopen12g003560 Sopen12g026080 Sopen01g039340 Sopen10g029760 Sopen07g023180 Sopen03g037850 Sopen01g031370 Sopen01g046310
Sopen03g020390 Sopen03g017080 Sopen06g023840 Sopen02g004740 Sopen04g032440 Sopen09g013740 Sopen04g019150 Sopen11g026390 Sopen08g007370 Sopen05g018110 Sopen09g006350 Sopen06g018530 Sopen02g027570 Sopen12g024370 Sopen06g012160 Sopen11g025850 Sopen08g020580 Sopen00g006480 Sopen10g015920 Sopen05g023610 Sopen04g019090 Sopen10g030650 Sopen03g018240 Sopen09g023570 Sopen09g025570
Sopen02g033220 Sopen09g001770 Sopen11g019860 Sopen00g012550 Sopen01g045800 Sopen08g019020 Sopen10g034420 Sopen12g021990 Sopen10g024020 Sopen12g012330 Sopen04g008290 Sopen10g033760 Sopen11g022120 Sopen11g001160 Sopen07g025560 Sopen12g012260 Sopen03g030010 Sopen09g019960 Sopen07g009370 Sopen03g020210 Sopen01g048590 Sopen03g018760 Sopen10g007500 Sopen07g009540 Sopen12g016040
Sopen07g023850 Sopen02g022780 Sopen06g033340 Sopen00g004060 Sopen01g048680 Sopen01g034460 Sopen07g021240 Sopen01g039150 Sopen03g030000 Sopen12g026650 Sopen02g024410 Sopen07g013160 Sopen10g029390 Sopen03g012530 Sopen11g025130 Sopen01g020650 Sopen01g004450 Sopen10g023650 Sopen03g008390 Sopen04g001250 Sopen06g014390 Sopen06g008320 Sopen01g016370 Sopen10g024010 Sopen12g032450
Sopen02g027030 Sopen04g018430 Sopen05g022580 Sopen02g020560 Sopen12g014930 Sopen07g024580 Sopen05g023520 Sopen04g017030 Sopen10g022030 Sopen06g015100 Sopen07g009130 Sopen12g029490 Sopen02g016050 Sopen09g016870 Sopen04g011810 Sopen01g037020 Sopen08g019900 Sopen09g019740 Sopen06g022420 Sopen12g018670 Sopen04g015090 Sopen09g031550 Sopen06g013190 Sopen02g007920 Sopen05g010340
Sopen01g004610 Sopen07g034160 Sopen04g018010 Sopen09g029340 Sopen04g024530 Sopen09g011510 Sopen04g032510 Sopen11g017660 Sopen05g006000 Sopen04g006540 Sopen02g025480 Sopen11g024700 Sopen06g003670 Sopen04g035530 Sopen04g028330 Sopen11g002350 Sopen08g024550 Sopen08g024240 Sopen03g024180 Sopen10g023520 Sopen04g009840 Sopen04g030530 Sopen04g023260 Sopen05g026300 Sopen08g017960
Sopen03g020580 Sopen02g029160 Sopen11g003310 Sopen12g028600 Sopen01g024920 Sopen08g005170 Sopen02g002840 Sopen05g021470 Sopen06g007800 Sopen12g027830 Sopen06g026230 Sopen08g027620 Sopen03g018790 Sopen04g014640 Sopen04g013010 Sopen07g019030 Sopen06g008310 Sopen09g008640 Sopen03g027320 Sopen09g011740 Sopen06g020760 Sopen09g008590 Sopen06g031600 Sopen03g022960 Sopen12g015060
Sopen01g032830 Sopen07g032570 Sopen11g026220 Sopen10g015830 Sopen02g013940 Sopen04g013880 Sopen02g027780 Sopen12g031410 Sopen09g029440 Sopen01g017060 Sopen06g002240 Sopen07g021860 Sopen03g016110 Sopen08g008190 Sopen06g015340 Sopen07g018050 Sopen12g032270 Sopen04g028180 Sopen05g010810 Sopen08g005070 Sopen01g027640 Sopen12g028030 Sopen11g018110 Sopen12g009490 Sopen03g017920
Sopen09g021530 Sopen01g039300 Sopen10g013650 Sopen03g004720 Sopen05g025970 Sopen01g011540 Sopen05g030820 Sopen06g005760 Sopen01g009870 Sopen02g025600 Sopen06g003920 Sopen10g024130 Sopen02g018040 Sopen05g012500 Sopen09g004210 Sopen06g028040 Sopen03g022640 Sopen11g010610 Sopen10g019470 Sopen01g051610 Sopen02g011830 Sopen01g016430 Sopen12g011380 Sopen01g012200 Sopen03g033260
Sopen07g020170 Sopen06g032430 Sopen02g012830 Sopen11g010180 Sopen03g016340 Sopen09g028790 Sopen11g014960 Sopen06g024870 Sopen09g031290 Sopen02g033310 Sopen10g024070 Sopen10g026280 Sopen12g022600 Sopen06g007270 Sopen01g009130 Sopen00g007710 Sopen07g008400 Sopen12g003620 Sopen09g005340 Sopen01g037010 Sopen01g028540 Sopen01g024450 Sopen01g004930 Sopen05g009210 Sopen07g006720
Sopen00g006740 Sopen07g006680 Sopen11g002290 Sopen09g029190 Sopen02g016980 Sopen11g002440 Sopen11g016930 Sopen00g001750 Sopen05g001290 Sopen01g011820 Sopen03g002100 Sopen11g014600 Sopen10g006810 Sopen02g015740 Sopen08g012710 Sopen06g010300 Sopen02g025770 Sopen02g027050 Sopen11g020990 Sopen09g022070 Sopen09g027520 Sopen05g025030 Sopen12g023220 Sopen07g029240 Sopen12g013410
Sopen11g028820 Sopen04g030270 Sopen08g010830 Sopen01g027630 Sopen11g009690 Sopen05g001940 Sopen08g014720 Sopen07g025820 Sopen03g011630 Sopen08g001690 Sopen01g020090 Sopen11g014510 Sopen11g008260 Sopen09g014350 Sopen06g002270 Sopen08g025440 Sopen12g024250 Sopen05g023170 Sopen02g013100 Sopen03g018490 Sopen07g030950 Sopen05g021400 Sopen01g041770 Sopen01g005490 Sopen07g018040
Sopen08g017410 Sopen01g029910 Sopen08g023900 Sopen07g012880 Sopen03g018360 Sopen08g006210 Sopen05g006290 Sopen01g042210 Sopen01g016900 Sopen09g015560 Sopen08g009310 Sopen03g030980 Sopen08g029480 Sopen04g018600 Sopen02g001110 Sopen07g006770 Sopen07g012100 Sopen10g012110 Sopen08g007220 Sopen08g007080 Sopen01g016140 Sopen09g023440 Sopen01g009940 Sopen09g013650 Sopen00g003950
Sopen03g003600 Sopen04g023980 Sopen02g007910 Sopen09g025230 Sopen03g021820 Sopen09g026320 Sopen07g012620 Sopen10g028180 Sopen02g026020 Sopen12g002030 Sopen11g004480 Sopen01g011310 Sopen07g021010 Sopen06g021650 Sopen11g014860 Sopen10g010780 Sopen10g002690 Sopen12g010360 Sopen09g024070 Sopen09g014710 Sopen08g007780 Sopen12g014290 Sopen09g025900 Sopen07g015270 Sopen11g004200
Sopen00g003340 Sopen04g008790 Sopen01g032370 Sopen09g018700 Sopen00g003000 Sopen12g012140 Sopen02g022420 Sopen02g002040 Sopen09g028180 Sopen12g007350 Sopen01g015450 Sopen05g025500 Sopen05g012700 Sopen09g018720 Sopen12g033250 Sopen05g009170 Sopen04g020380 Sopen04g010080 Sopen12g019710 Sopen05g019120 Sopen05g031840 Sopen05g004510 Sopen10g026290 Sopen04g004670 Sopen01g004240
Sopen07g028860 Sopen03g035930 Sopen07g015160 Sopen03g030030 Sopen11g014410 Sopen06g002060 Sopen09g027570 Sopen08g021680 Sopen08g003570 Sopen06g008160 Sopen12g019780 Sopen06g019260 Sopen09g017000 Sopen12g032700 Sopen01g022160 Sopen07g018900 Sopen07g023160 Sopen02g012900 Sopen08g020480 Sopen09g004270 Sopen08g013800 Sopen11g022170 Sopen10g028170 Sopen06g029560 Sopen12g013490
Sopen01g028920 Sopen01g016850 Sopen00g006210 Sopen12g022370 Sopen07g009220 Sopen02g006710 Sopen00g002230 Sopen10g006380 Sopen10g030420 Sopen04g028170 Sopen03g026840 Sopen12g019150 Sopen05g004060 Sopen03g014130 Sopen10g011910 Sopen10g015340 Sopen01g044740 Sopen00g002220 Sopen01g020700 Sopen01g029160 Sopen07g007090 Sopen04g020750 Sopen03g015380 Sopen01g013850 Sopen12g022390
Sopen02g033370 Sopen09g030520 Sopen02g006140 Sopen10g021100 Sopen10g022160 Sopen01g028270 Sopen08g024580 Sopen03g036060 Sopen02g007870 Sopen09g019770 Sopen02g007390 Sopen01g037970 Sopen08g014850 Sopen10g024080 Sopen01g002670 Sopen01g007660 Sopen10g028780 Sopen12g003400 Sopen11g025440 Sopen11g016460 Sopen07g025640 Sopen01g019060 Sopen12g026340 Sopen05g017110 Sopen03g034920
Sopen04g006530 Sopen06g033060 Sopen03g003000 Sopen02g017220 Sopen12g010370 Sopen00g006490 Sopen09g021580 Sopen12g008770 Sopen07g013260 Sopen10g006060 Sopen10g012570 Sopen08g028860 Sopen02g019770 Sopen07g005110 Sopen07g032370 Sopen02g006570 Sopen01g011580 Sopen08g007990 Sopen10g008240 Sopen01g034370 Sopen09g005830 Sopen09g013920 Sopen12g021580 Sopen02g021730 Sopen09g029620
Sopen09g002700 Sopen02g033300 Sopen06g027110 Sopen02g012660 Sopen10g007260 Sopen06g004620 Sopen11g028490 Sopen03g003840 Sopen03g008520 Sopen02g018220 Sopen07g017760 Sopen04g015150 Sopen12g021690 Sopen11g028130 Sopen01g003500 Sopen08g027180 Sopen07g011100 Sopen06g031120 Sopen06g023190 Sopen09g022980 Sopen00g005740 Sopen06g002420 Sopen12g012700 Sopen01g051620 Sopen11g012240
Sopen03g002990 Sopen06g034770 Sopen07g031860 Sopen05g014660 Sopen10g024700 Sopen03g041010 Sopen11g020970 Sopen08g026590 Sopen04g020300 Sopen02g001860 Sopen06g014370 Sopen07g015230 Sopen08g024050 Sopen10g024140 Sopen12g006640 Sopen07g015530 Sopen12g014000 Sopen03g020110 Sopen12g005220 Sopen04g026070 Sopen12g021750 Sopen01g024900 Sopen08g014820 Sopen09g028980 Sopen06g021560
Sopen01g031060 Sopen01g013290 Sopen10g015800 Sopen07g010190 Sopen01g006410 Sopen02g009700 Sopen10g023540 Sopen07g003400 Sopen03g018140 Sopen07g013440 Sopen05g028020 Sopen09g016890 Sopen08g012560 Sopen05g005150 Sopen12g018380
